Cochlearia groenlandica (part 2 of 4)

GH33
  DDCOGR1EN2_LOCUS5659 [CAN8248405.1]
  DDCOGR1EN1_LOCUS5718 [CAN8267900.1]
GH35
  DDCOGR1EN1_LOCUS165 [CAN8255495.1]
  DDCOGR1EN2_LOCUS12335 [CAN8268131.1]
  DDCOGR1EN1_LOCUS11196 [CAN8290276.1]
  DDCOGR1EN2_LOCUS5938 [CAN8251735.1]
  DDCOGR1EN1_LOCUS2782 [CAN8260714.1]
  DDCOGR1EN2_LOCUS2700 [CAN8239585.1]
  DDCOGR1EN1_LOCUS22244 [CAN8331543.1]
  DDCOGR1EN1_LOCUS15977 [CAN8307325.1]
  DDCOGR1EN1_LOCUS5997 [CAN8270739.1]
  DDCOGR1EN2_LOCUS1328 [CAN8234206.1]
  DDCOGR1EN2_LOCUS9480 [CAN8257847.1]
  DDCOGR1EN1_LOCUS25312 [CAN8339928.1]
  DDCOGR1EN2_LOCUS28788 [CAN8328842.1]
  DDCOGR1EN2_LOCUS25275 [CAN8315150.1]
  DDCOGR1EN1_LOCUS9566 [CAN8282713.1]
  DDCOGR1EN1_LOCUS5354 [CAN8266806.1]
  DDCOGR1EN2_LOCUS6625 [CAN8253045.1]
  DDCOGR1EN1_LOCUS28790 [CAN8349656.1]
  DDCOGR1EN2_LOCUS85 [CAN8229350.1]
  DDCOGR1EN2_LOCUS28582 [CAN8328014.1]
  DDCOGR1EN2_LOCUS27962 (fragment) [CAN8325974.1]
  DDCOGR1EN2_LOCUS11112 [CAN8264485.1]
  DDCOGR1EN1_LOCUS27962 [CAN8348028.1]
  DDCOGR1EN2_LOCUS24954 [CAN8313862.1]
  DDCOGR1EN1_LOCUS10364 [CAN8284715.1]
  DDCOGR1EN1_LOCUS12426 [CAN8295145.1]
  DDCOGR1EN2_LOCUS21626 [CAN8300860.1]
  DDCOGR1EN1_LOCUS24991 [CAN8338967.1]
  DDCOGR1EN1_LOCUS28583 [CAN8349145.1]
  DDCOGR1EN1_LOCUS21649 [CAN8329760.1]
  DDCOGR1EN2_LOCUS22224 [CAN8302739.1]
  DDCOGR1EN1_LOCUS1404 [CAN8257958.1]
  DDCOGR1EN2_LOCUS5304 [CAN8247728.1]
  DDCOGR1EN2_LOCUS10282 [CAN8259451.1]
  DDCOGR1EN1_LOCUS6680 [CAN8272414.1]
  DDCOGR1EN2_LOCUS15934 [CAN8276333.1]
GH36
  DDCOGR1EN2_LOCUS6302 [CAN8252431.1]
  DDCOGR1EN2_LOCUS26918 [CAN8321733.1]
  DDCOGR1EN2_LOCUS23792 (fragment) [CAN8308749.1]
  DDCOGR1EN1_LOCUS23811 (fragment) [CAN8336113.1]
  DDCOGR1EN1_LOCUS26914 [CAN8344741.1]
  DDCOGR1EN1_LOCUS6361 [CAN8271467.1]
GH37
  DDCOGR1EN2_LOCUS15363 [CAN8274099.1]
  DDCOGR1EN1_LOCUS15400 [CAN8305018.1]
GH38
  DDCOGR1EN1_LOCUS8846 [CAN8280516.1]
  DDCOGR1EN1_LOCUS21381 [CAN8328956.1]
  DDCOGR1EN1_LOCUS11043 [CAN8289662.1]
  DDCOGR1EN2_LOCUS10961 [CAN8264032.1]
  DDCOGR1EN1_LOCUS7036 [CAN8273483.1]
  DDCOGR1EN2_LOCUS8757 [CAN8256400.1]
  DDCOGR1EN2_LOCUS21357 [CAN8299903.1]
  DDCOGR1EN2_LOCUS6978 [CAN8253724.1]
GH43
  DDCOGR1EN1_LOCUS16515 [CAN8309078.1]
  DDCOGR1EN2_LOCUS7721 [CAN8254819.1]
  DDCOGR1EN2_LOCUS5791 [CAN8251454.1]
  DDCOGR1EN2_LOCUS16472 [CAN8278489.1]
  DDCOGR1EN1_LOCUS7789 [CAN8276291.1]
  DDCOGR1EN1_LOCUS5850 [CAN8270445.1]
GH47
  DDCOGR1EN2_LOCUS19408 [CAN8290720.1]
  DDCOGR1EN1_LOCUS24860 [CAN8338573.1]
  DDCOGR1EN1_LOCUS5403 [CAN8266953.1]
  DDCOGR1EN2_LOCUS18543 [CAN8288284.1]
  DDCOGR1EN2_LOCUS24825 [CAN8313386.1]
  DDCOGR1EN1_LOCUS18573 [CAN8318084.1]
  DDCOGR1EN2_LOCUS12706 [CAN8268881.1]
  DDCOGR1EN1_LOCUS12800 [CAN8296185.1]
  DDCOGR1EN1_LOCUS19428 [CAN8321498.1]
  DDCOGR1EN2_LOCUS5353 [CAN8247826.1]
GH51
  DDCOGR1EN2_LOCUS20911 [CAN8298135.1]
  DDCOGR1EN2_LOCUS13101 [CAN8269482.1]
  DDCOGR1EN1_LOCUS20935 [CAN8327209.1]
  DDCOGR1EN1_LOCUS13191 [CAN8297067.1]
GH63
  DDCOGR1EN1_LOCUS22595 [CAN8332598.1]
  DDCOGR1EN2_LOCUS2461 [CAN8238636.1]
  DDCOGR1EN2_LOCUS22576 [CAN8304148.1]
  DDCOGR1EN1_LOCUS2543 [CAN8260236.1]
GH77
  DDCOGR1EN2_LOCUS11056 [CAN8264318.1]
  DDCOGR1EN1_LOCUS11140 [CAN8290050.1]
GH79
  DDCOGR1EN2_LOCUS11223 [CAN8264817.1]
  DDCOGR1EN1_LOCUS11307 [CAN8290718.1]
  DDCOGR1EN1_LOCUS2118 [CAN8259386.1]
  DDCOGR1EN2_LOCUS2040 [CAN8236994.1]
  DDCOGR1EN2_LOCUS27085 [CAN8323665.1]
  DDCOGR1EN1_LOCUS27089 [CAN8346538.1]
GH81
  DDCOGR1EN2_LOCUS8640 [CAN8256166.1]
  DDCOGR1EN1_LOCUS8728 (fragment) [CAN8280049.1]
GH85
  DDCOGR1EN1_LOCUS10530 [CAN8285284.1]
  DDCOGR1EN2_LOCUS2096 [CAN8237215.1]
  DDCOGR1EN2_LOCUS10447 [CAN8259781.1]
  DDCOGR1EN1_LOCUS2174 [CAN8259498.1]
GH89
  DDCOGR1EN2_LOCUS8776 [CAN8256438.1]
  DDCOGR1EN1_LOCUS8864 [CAN8280588.1]
GH95
  DDCOGR1EN1_LOCUS18534 [CAN8317928.1]
  DDCOGR1EN1_LOCUS28444 [CAN8348867.1]
  DDCOGR1EN2_LOCUS18504 [CAN8288206.1]
  DDCOGR1EN2_LOCUS28442 [CAN8327453.1]
GH100
  DDCOGR1EN1_LOCUS4259 [CAN8263682.1]
  DDCOGR1EN2_LOCUS1628 [CAN8235377.1]
  DDCOGR1EN2_LOCUS13251 [CAN8269632.1]
  DDCOGR1EN2_LOCUS6382 [CAN8252584.1]
  DDCOGR1EN1_LOCUS22665 [CAN8332809.1]
  DDCOGR1EN1_LOCUS6439 [CAN8271694.1]
  DDCOGR1EN2_LOCUS94 [CAN8229385.1]
  DDCOGR1EN1_LOCUS4959 [CAN8265622.1]
  DDCOGR1EN1_LOCUS22406 [CAN8332030.1]
  DDCOGR1EN2_LOCUS22388 [CAN8303396.1]
  DDCOGR1EN1_LOCUS10772 [CAN8286252.1]
  DDCOGR1EN2_LOCUS4912 [CAN8246771.1]
  DDCOGR1EN1_LOCUS19116 (fragment) [CAN8320250.1]
  DDCOGR1EN1_LOCUS1706 [CAN8258562.1]
  DDCOGR1EN2_LOCUS4218 [CAN8244773.1]
  DDCOGR1EN2_LOCUS19218 [CAN8289960.1]
  DDCOGR1EN1_LOCUS19229 [CAN8320701.1]
  DDCOGR1EN1_LOCUS174 [CAN8255513.1]
  DDCOGR1EN1_LOCUS13343 [CAN8297523.1]
  DDCOGR1EN2_LOCUS19098 (fragment) [CAN8289522.1]
  DDCOGR1EN2_LOCUS10687 [CAN8260261.1]
  DDCOGR1EN2_LOCUS22642 [CAN8304414.1]
GH116
  DDCOGR1EN2_LOCUS19261 [CAN8290131.1]
  DDCOGR1EN2_LOCUS6885 (fragment) [CAN8253546.1]
  DDCOGR1EN1_LOCUS19278 [CAN8320897.1]
  DDCOGR1EN1_LOCUS6942 [CAN8273201.1]
  DDCOGR1EN2_LOCUS9734 [CAN8258355.1]
  DDCOGR1EN1_LOCUS9818 [CAN8283297.1]
GH123
  DDCOGR1EN2_LOCUS18734 [CAN8288666.1]
  DDCOGR1EN1_LOCUS18754 [CAN8318800.1]
GH146
  DDCOGR1EN2_LOCUS21253 [CAN8299493.1]
  DDCOGR1EN1_LOCUS2020 [CAN8259190.1]
  DDCOGR1EN2_LOCUS1939 [CAN8236600.1]
  DDCOGR1EN1_LOCUS21277 [CAN8328578.1]
GH152
  DDCOGR1EN1_LOCUS15390 [CAN8304978.1]
  DDCOGR1EN2_LOCUS1541 [CAN8235038.1]
  DDCOGR1EN2_LOCUS15353 [CAN8274069.1]
  DDCOGR1EN2_LOCUS14114 [CAN8270696.1]
  DDCOGR1EN2_LOCUS9247 [CAN8257380.1]
  DDCOGR1EN1_LOCUS1620 [CAN8258390.1]
  DDCOGR1EN1_LOCUS27797 [CAN8347863.1]
  DDCOGR1EN2_LOCUS15946 [CAN8276381.1]
  DDCOGR1EN1_LOCUS6240 [CAN8271225.1]
  DDCOGR1EN2_LOCUS23634 [CAN8308275.1]
  DDCOGR1EN1_LOCUS9332 [CAN8282011.1]
  DDCOGR1EN2_LOCUS1414 [CAN8234546.1]
  DDCOGR1EN1_LOCUS15555 [CAN8305639.1]
  DDCOGR1EN2_LOCUS1457 [CAN8234715.1]
  DDCOGR1EN2_LOCUS19808 [CAN8292319.1]
  DDCOGR1EN2_LOCUS446 [CAN8230763.1]
  DDCOGR1EN1_LOCUS1535 [CAN8258220.1]
  DDCOGR1EN1_LOCUS16068 [CAN8307690.1]
  DDCOGR1EN1_LOCUS19826 [CAN8322739.1]
  DDCOGR1EN2_LOCUS6181 [CAN8252200.1]
  DDCOGR1EN1_LOCUS16069 [CAN8307694.1]
  DDCOGR1EN1_LOCUS15087 [CAN8303768.1]
  DDCOGR1EN2_LOCUS15515 [CAN8274656.1]
  DDCOGR1EN2_LOCUS25281 [CAN8315174.1]
  DDCOGR1EN2_LOCUS19840 [CAN8292444.1]
  DDCOGR1EN2_LOCUS16027 [CAN8276707.1]
  DDCOGR1EN1_LOCUS14209 [CAN8300804.1]
  DDCOGR1EN1_LOCUS28562 [CAN8349103.1]
  DDCOGR1EN1_LOCUS19857 [CAN8322801.1]
  DDCOGR1EN1_LOCUS15989 [CAN8307373.1]
  DDCOGR1EN2_LOCUS15034 [CAN8273063.1]
  DDCOGR1EN2_LOCUS28560 [CAN8327926.1]
  DDCOGR1EN2_LOCUS16028 [CAN8276711.1]
  DDCOGR1EN2_LOCUS2787 [CAN8239929.1]
  DDCOGR1EN1_LOCUS2869 [CAN8260902.1]
  DDCOGR1EN1_LOCUS523 [CAN8256197.1]
  DDCOGR1EN2_LOCUS19839 [CAN8292440.1]
  DDCOGR1EN1_LOCUS25318 [CAN8339946.1]
  DDCOGR1EN2_LOCUS15849 (fragment) [CAN8275994.1]
  DDCOGR1EN2_LOCUS27802 [CAN8325654.1]
  DDCOGR1EN1_LOCUS1491 [CAN8258132.1]
  DDCOGR1EN1_LOCUS15894 (fragment) [CAN8306994.1]
  DDCOGR1EN1_LOCUS23663 [CAN8335803.1]
GH152+GH152
  DDCOGR1EN1_LOCUS19916 [CAN8322919.1]
  DDCOGR1EN2_LOCUS19899 [CAN8292679.1]
GH188
  DDCOGR1EN2_LOCUS681 [CAN8231675.1]
  DDCOGR1EN1_LOCUS762 [CAN8256675.1]
GHnc
  DDCOGR1EN1_LOCUS5593 [CAN8267525.1]
  DDCOGR1EN2_LOCUS5542 [CAN8248186.1]
  DDCOGR1EN1_LOCUS24795 [CAN8338379.1]
GT1
  DDCOGR1EN2_LOCUS15618 (fragment) [CAN8275069.1]
  DDCOGR1EN2_LOCUS3369 (fragment) [CAN8242229.1]
  DDCOGR1EN1_LOCUS24711 [CAN8338127.1]
  DDCOGR1EN1_LOCUS15556 [CAN8305643.1]
  DDCOGR1EN1_LOCUS27415 [CAN8347190.1]
  DDCOGR1EN2_LOCUS13571 [CAN8269952.1]
  DDCOGR1EN1_LOCUS12785 [CAN8296155.1]
  DDCOGR1EN2_LOCUS16506 [CAN8278627.1]
  DDCOGR1EN1_LOCUS12777 [CAN8296139.1]
  DDCOGR1EN2_LOCUS18110 (fragment) [CAN8287418.1]
  DDCOGR1EN1_LOCUS18323 (fragment) [CAN8317086.1]
  DDCOGR1EN1_LOCUS23072 [CAN8334028.1]
  DDCOGR1EN1_LOCUS20657 [CAN8324865.1]
  DDCOGR1EN2_LOCUS24133 [CAN8311508.1]
  DDCOGR1EN2_LOCUS17097 [CAN8283984.1]
  DDCOGR1EN1_LOCUS25708 [CAN8341121.1]
  DDCOGR1EN1_LOCUS9889 [CAN8283439.1]
  DDCOGR1EN1_LOCUS6554 [CAN8272038.1]
  DDCOGR1EN2_LOCUS22652 [CAN8304454.1]
  DDCOGR1EN2_LOCUS16262 [CAN8277647.1]
  DDCOGR1EN1_LOCUS25230 (fragment) [CAN8339683.1]
  DDCOGR1EN2_LOCUS3371 (fragment) [CAN8242237.1]
  DDCOGR1EN1_LOCUS14312 [CAN8301112.1]
  DDCOGR1EN2_LOCUS20427 (fragment) [CAN8294786.1]
  DDCOGR1EN1_LOCUS17872 [CAN8315284.1]
  DDCOGR1EN2_LOCUS27329 [CAN8324393.1]
  DDCOGR1EN2_LOCUS21354 [CAN8299891.1]
  DDCOGR1EN2_LOCUS10976 [CAN8264077.1]
  DDCOGR1EN2_LOCUS27411 [CAN8324590.1]
  DDCOGR1EN2_LOCUS23602 [CAN8308179.1]
  DDCOGR1EN2_LOCUS7864 [CAN8254962.1]
  DDCOGR1EN1_LOCUS3456 (fragment) [CAN8262076.1]
  DDCOGR1EN2_LOCUS13954 [CAN8270376.1]
  DDCOGR1EN1_LOCUS9890 [CAN8283441.1]
  DDCOGR1EN2_LOCUS3368 (fragment) [CAN8242225.1]
  DDCOGR1EN1_LOCUS28433 [CAN8348845.1]
  DDCOGR1EN2_LOCUS5063 [CAN8247202.1]
  DDCOGR1EN2_LOCUS28429 [CAN8327401.1]
  DDCOGR1EN1_LOCUS9478 [CAN8282449.1]
  DDCOGR1EN2_LOCUS25680 [CAN8316770.1]
  DDCOGR1EN2_LOCUS23043 [CAN8306010.1]
  DDCOGR1EN1_LOCUS19694 [CAN8322423.1]
  DDCOGR1EN1_LOCUS28616 [CAN8349211.1]
  DDCOGR1EN2_LOCUS13194 [CAN8269575.1]
  DDCOGR1EN1_LOCUS14046 [CAN8300250.1]
  DDCOGR1EN1_LOCUS24167 [CAN8337002.1]
  DDCOGR1EN1_LOCUS7623 [CAN8275632.1]
  DDCOGR1EN1_LOCUS15659 (fragment) [CAN8306054.1]
  DDCOGR1EN2_LOCUS25199 [CAN8314844.1]
  DDCOGR1EN2_LOCUS27422 [CAN8324623.1]
  DDCOGR1EN2_LOCUS15617 [CAN8275065.1]
  DDCOGR1EN1_LOCUS14049 [CAN8300262.1]
  DDCOGR1EN1_LOCUS3455 (fragment) [CAN8262074.1]
  DDCOGR1EN2_LOCUS10105 [CAN8259097.1]
  DDCOGR1EN2_LOCUS19673 [CAN8291781.1]
  DDCOGR1EN1_LOCUS21788 [CAN8330176.1]
  DDCOGR1EN2_LOCUS12685 [CAN8268839.1]
  DDCOGR1EN1_LOCUS22675 [CAN8332839.1]
  DDCOGR1EN2_LOCUS23088 [CAN8306191.1]
  DDCOGR1EN2_LOCUS14425 [CAN8271318.1]
  DDCOGR1EN1_LOCUS27324 [CAN8347008.1]
  DDCOGR1EN2_LOCUS17287 [CAN8284554.1]
  DDCOGR1EN2_LOCUS12679 (fragment) [CAN8268827.1]
  DDCOGR1EN2_LOCUS20543 [CAN8295174.1]
  DDCOGR1EN2_LOCUS26824 [CAN8321354.1]
  DDCOGR1EN1_LOCUS13286 [CAN8297352.1]
  DDCOGR1EN2_LOCUS12691 [CAN8268851.1]
  DDCOGR1EN1_LOCUS7933 [CAN8276870.1]
  DDCOGR1EN2_LOCUS28615 [CAN8328146.1]
  DDCOGR1EN1_LOCUS14050 [CAN8300266.1]
  DDCOGR1EN2_LOCUS10436 [CAN8259759.1]
  DDCOGR1EN2_LOCUS24672 [CAN8312928.1]
  DDCOGR1EN2_LOCUS25387 [CAN8315594.1]
  DDCOGR1EN2_LOCUS12408 [CAN8268280.1]
  DDCOGR1EN1_LOCUS722 [CAN8256595.1]
  DDCOGR1EN1_LOCUS16548 [CAN8309144.1]
  DDCOGR1EN2_LOCUS21763 [CAN8301273.1]
  DDCOGR1EN2_LOCUS21442 [CAN8300240.1]
  DDCOGR1EN2_LOCUS15516 [CAN8274660.1]
  DDCOGR1EN2_LOCUS19706 [CAN8291911.1]
  DDCOGR1EN2_LOCUS13950 [CAN8270368.1]
  DDCOGR1EN1_LOCUS9892 [CAN8283445.1]
  DDCOGR1EN2_LOCUS12678 [CAN8268825.1]
  DDCOGR1EN1_LOCUS25235 [CAN8339698.1]
  DDCOGR1EN1_LOCUS12501 [CAN8295370.1]
  DDCOGR1EN1_LOCUS27405 [CAN8347170.1]
  DDCOGR1EN2_LOCUS8346 [CAN8255564.1]
  DDCOGR1EN1_LOCUS13480 [CAN8297984.1]
  DDCOGR1EN2_LOCUS10654 [CAN8260195.1]
  DDCOGR1EN1_LOCUS1598 [CAN8258346.1]
  DDCOGR1EN2_LOCUS9805 [CAN8258497.1]
  DDCOGR1EN1_LOCUS9601 [CAN8282818.1]
  DDCOGR1EN1_LOCUS17141 [CAN8312647.1]
  DDCOGR1EN2_LOCUS21249 [CAN8299477.1]
  DDCOGR1EN2_LOCUS5163 [CAN8247465.1]
  DDCOGR1EN1_LOCUS23114 [CAN8334154.1]
  DDCOGR1EN1_LOCUS21466 [CAN8329211.1]
  DDCOGR1EN2_LOCUS20419 [CAN8294754.1]
  DDCOGR1EN1_LOCUS20453 (fragment) [CAN8324302.1]
  DDCOGR1EN1_LOCUS2168 (fragment) [CAN8259486.1]
  DDCOGR1EN2_LOCUS26832 [CAN8321386.1]
  DDCOGR1EN2_LOCUS21993 [CAN8301964.1]
  DDCOGR1EN1_LOCUS848 [CAN8256847.1]
  DDCOGR1EN2_LOCUS12688 [CAN8268845.1]
  DDCOGR1EN2_LOCUS12409 [CAN8268282.1]
  DDCOGR1EN1_LOCUS15660 [CAN8306058.1]
  DDCOGR1EN1_LOCUS25227 [CAN8339674.1]
  DDCOGR1EN1_LOCUS25231 (fragment) [CAN8339686.1]
  DDCOGR1EN1_LOCUS21378 [CAN8328947.1]
  DDCOGR1EN2_LOCUS7407 [CAN8254505.1]
  DDCOGR1EN2_LOCUS1264 [CAN8233949.1]
  DDCOGR1EN1_LOCUS7932 [CAN8276866.1]
  DDCOGR1EN1_LOCUS20445 [CAN8324278.1]
  DDCOGR1EN1_LOCUS10519 [CAN8285240.1]
  DDCOGR1EN1_LOCUS20569 [CAN8324601.1]
  DDCOGR1EN1_LOCUS8240 (fragment) [CAN8278097.1]
  DDCOGR1EN1_LOCUS20664 [CAN8324886.1]
  DDCOGR1EN2_LOCUS6189 [CAN8252215.1]
  DDCOGR1EN1_LOCUS202 [CAN8255569.1]
  DDCOGR1EN1_LOCUS1340 [CAN8257830.1]
  DDCOGR1EN1_LOCUS12499 [CAN8295364.1]
  DDCOGR1EN2_LOCUS13388 [CAN8269769.1]
  DDCOGR1EN1_LOCUS8431 [CAN8278866.1]
  DDCOGR1EN1_LOCUS12776 [CAN8296137.1]
  DDCOGR1EN2_LOCUS16505 (fragment) [CAN8278623.1]
  DDCOGR1EN2_LOCUS23823 [CAN8308842.1]
  DDCOGR1EN2_LOCUS15619 [CAN8275073.1]
  DDCOGR1EN2_LOCUS20638 [CAN8295459.1]
  DDCOGR1EN1_LOCUS16547 [CAN8309142.1]
  DDCOGR1EN2_LOCUS3370 (fragment) [CAN8242233.1]
  DDCOGR1EN1_LOCUS16305 [CAN8308475.1]
  DDCOGR1EN1_LOCUS22016 [CAN8330860.1]
  DDCOGR1EN1_LOCUS19727 [CAN8322522.1]
  DDCOGR1EN2_LOCUS768 [CAN8232013.1]
  DDCOGR1EN1_LOCUS25299 [CAN8339889.1]
  DDCOGR1EN1_LOCUS5213 [CAN8266382.1]
  DDCOGR1EN1_LOCUS7467 [CAN8275015.1]
  DDCOGR1EN2_LOCUS17548 (fragment) [CAN8285447.1]
  DDCOGR1EN1_LOCUS15658 [CAN8306050.1]
  DDCOGR1EN2_LOCUS2090 (fragment) [CAN8237191.1]
  DDCOGR1EN1_LOCUS17565 [CAN8314054.1]
  DDCOGR1EN2_LOCUS9806 [CAN8258499.1]
  DDCOGR1EN2_LOCUS25262 [CAN8315098.1]
  DDCOGR1EN2_LOCUS123 [CAN8229499.1]
  DDCOGR1EN1_LOCUS25428 [CAN8340278.1]
  DDCOGR1EN1_LOCUS25707 [CAN8341118.1]
  DDCOGR1EN1_LOCUS12782 [CAN8296149.1]
  DDCOGR1EN2_LOCUS16721 [CAN8279486.1]
  DDCOGR1EN1_LOCUS18324 (fragment) [CAN8317090.1]
  DDCOGR1EN1_LOCUS787 [CAN8256725.1]
GT1
  DDCOGR1EN2_LOCUS9394 [CAN8257675.1]
  DDCOGR1EN1_LOCUS11058 [CAN8289722.1]
  DDCOGR1EN1_LOCUS10186 [CAN8284180.1]
  DDCOGR1EN1_LOCUS17329 [CAN8313210.1]
  DDCOGR1EN1_LOCUS26816 [CAN8344448.1]
  DDCOGR1EN1_LOCUS21273 [CAN8328562.1]
  DDCOGR1EN2_LOCUS18583 (fragment) [CAN8288364.1]
  DDCOGR1EN1_LOCUS26824 [CAN8344472.1]
  DDCOGR1EN1_LOCUS17914 [CAN8315451.1]
  DDCOGR1EN2_LOCUS9184 [CAN8257254.1]
  DDCOGR1EN1_LOCUS18612 (fragment) [CAN8318238.1]
  DDCOGR1EN2_LOCUS7557 [CAN8254655.1]
  DDCOGR1EN1_LOCUS14520 (fragment) [CAN8301734.1]
  DDCOGR1EN1_LOCUS22214 [CAN8331453.1]
  DDCOGR1EN2_LOCUS9808 [CAN8258503.1]
  DDCOGR1EN2_LOCUS25193 [CAN8314820.1]
  DDCOGR1EN2_LOCUS706 [CAN8231774.1]
  DDCOGR1EN2_LOCUS17522 [CAN8285341.1]
  DDCOGR1EN1_LOCUS25719 [CAN8341154.1]
  DDCOGR1EN2_LOCUS12410 [CAN8268284.1]
  DDCOGR1EN2_LOCUS27406 (fragment) [CAN8324575.1]
  DDCOGR1EN2_LOCUS6497 (fragment) [CAN8252803.1]
  DDCOGR1EN2_LOCUS25668 [CAN8316722.1]
  DDCOGR1EN1_LOCUS16765 [CAN8309578.1]
  DDCOGR1EN2_LOCUS1519 [CAN8234953.1]
  DDCOGR1EN2_LOCUS25669 [CAN8316726.1]
  DDCOGR1EN2_LOCUS17871 [CAN8286738.1]
  DDCOGR1EN2_LOCUS3372 (fragment) [CAN8242241.1]
  DDCOGR1EN1_LOCUS23842 [CAN8336175.1]
  DDCOGR1EN1_LOCUS10739 [CAN8286120.1]
  DDCOGR1EN1_LOCUS27402 (fragment) [CAN8347164.1]
  DDCOGR1EN2_LOCUS9515 [CAN8257917.1]
  DDCOGR1EN2_LOCUS22189 [CAN8302598.1]
  DDCOGR1EN1_LOCUS12500 [CAN8295367.1]
  DDCOGR1EN1_LOCUS23632 [CAN8335711.1]
  DDCOGR1EN2_LOCUS17830 [CAN8286575.1]
  DDCOGR1EN1_LOCUS7931 [CAN8276862.1]
  DDCOGR1EN2_LOCUS20631 [CAN8295438.1]
  DDCOGR1EN1_LOCUS9270 [CAN8281825.1]
  DDCOGR1EN1_LOCUS13669 [CAN8298744.1]
  DDCOGR1EN2_LOCUS18283 (fragment) [CAN8287764.1]
  DDCOGR1EN1_LOCUS17591 (fragment) [CAN8314158.1]
  DDCOGR1EN1_LOCUS3457 (fragment) [CAN8262078.1]
  DDCOGR1EN1_LOCUS5111 [CAN8266077.1]
  DDCOGR1EN2_LOCUS7865 [CAN8254963.1]
  DDCOGR1EN2_LOCUS13953 [CAN8270374.1]
  DDCOGR1EN2_LOCUS12680 (fragment) [CAN8268829.1]
  DDCOGR1EN2_LOCUS20954 [CAN8298308.1]
  DDCOGR1EN2_LOCUS14217 [CAN8270902.1]
  DDCOGR1EN1_LOCUS6248 [CAN8271241.1]
  DDCOGR1EN1_LOCUS20978 [CAN8327382.1]
GT2
  DDCOGR1EN1_LOCUS19803 [CAN8322693.1]
  DDCOGR1EN2_LOCUS15365 [CAN8274105.1]
  DDCOGR1EN1_LOCUS9201 [CAN8281618.1]
  DDCOGR1EN1_LOCUS15143 [CAN8303989.1]
  DDCOGR1EN2_LOCUS9114 [CAN8257114.1]
  DDCOGR1EN1_LOCUS18039 [CAN8315953.1]
  DDCOGR1EN1_LOCUS17412 [CAN8313459.1]
  DDCOGR1EN2_LOCUS16067 [CAN8276867.1]
  DDCOGR1EN1_LOCUS15402 [CAN8305026.1]
  DDCOGR1EN1_LOCUS9258 [CAN8281789.1]
  DDCOGR1EN1_LOCUS27839 [CAN8347905.1]
  DDCOGR1EN2_LOCUS21410 [CAN8300113.1]
  DDCOGR1EN1_LOCUS10723 [CAN8286056.1]
  DDCOGR1EN1_LOCUS24754 [CAN8338256.1]
  DDCOGR1EN1_LOCUS21434 [CAN8329115.1]
  DDCOGR1EN2_LOCUS18374 [CAN8287946.1]
  DDCOGR1EN2_LOCUS13361 [CAN8269742.1]
  DDCOGR1EN2_LOCUS17370 [CAN8284801.1]
  DDCOGR1EN1_LOCUS24005 [CAN8336840.1]
  DDCOGR1EN1_LOCUS12244 [CAN8294480.1]
  DDCOGR1EN1_LOCUS24769 [CAN8338301.1]
  DDCOGR1EN2_LOCUS28276 [CAN8326808.1]
  DDCOGR1EN1_LOCUS18406 [CAN8317420.1]
  DDCOGR1EN1_LOCUS13452 [CAN8297872.1]
  DDCOGR1EN1_LOCUS11732 [CAN8292426.1]
  DDCOGR1EN2_LOCUS5867 [CAN8251598.1]
  DDCOGR1EN1_LOCUS25645 [CAN8340932.1]
  DDCOGR1EN2_LOCUS12163 [CAN8267647.1]
  DDCOGR1EN2_LOCUS20921 [CAN8298176.1]
  DDCOGR1EN2_LOCUS767 [CAN8232009.1]
  DDCOGR1EN1_LOCUS25009 [CAN8339022.1]
  DDCOGR1EN2_LOCUS11063 [CAN8264339.1]
  DDCOGR1EN2_LOCUS8257 (fragment) [CAN8255386.1]
  DDCOGR1EN1_LOCUS21698 [CAN8329907.1]
  DDCOGR1EN1_LOCUS22721 [CAN8332976.1]
  DDCOGR1EN2_LOCUS21456 [CAN8300295.1]
  DDCOGR1EN1_LOCUS21480 [CAN8329253.1]
  DDCOGR1EN2_LOCUS1828 [CAN8236166.1]
  DDCOGR1EN2_LOCUS24716 [CAN8313059.1]
  DDCOGR1EN1_LOCUS16776 [CAN8309600.1]
  DDCOGR1EN2_LOCUS22697 [CAN8304632.1]
  DDCOGR1EN2_LOCUS8942 [CAN8256770.1]
  DDCOGR1EN1_LOCUS8679 [CAN8279857.1]
  DDCOGR1EN1_LOCUS8338 (fragment) [CAN8278492.1]
  DDCOGR1EN2_LOCUS5280 [CAN8247689.1]
  DDCOGR1EN1_LOCUS16109 [CAN8307855.1]
  DDCOGR1EN1_LOCUS20945 [CAN8327248.1]
  DDCOGR1EN2_LOCUS5279 [CAN8247687.1]
  DDCOGR1EN2_LOCUS11647 [CAN8266090.1]
  DDCOGR1EN2_LOCUS23521 [CAN8307921.1]
  DDCOGR1EN1_LOCUS5329 [CAN8266731.1]
  DDCOGR1EN2_LOCUS619 [CAN8231433.1]
  DDCOGR1EN2_LOCUS10638 [CAN8260163.1]
  DDCOGR1EN2_LOCUS5317 [CAN8247754.1]
  DDCOGR1EN2_LOCUS9172 [CAN8257230.1]
  DDCOGR1EN1_LOCUS6446 [CAN8271714.1]
  DDCOGR1EN1_LOCUS28275 [CAN8348529.1]
  DDCOGR1EN1_LOCUS11147 [CAN8290078.1]
  DDCOGR1EN2_LOCUS8592 [CAN8256056.1]
  DDCOGR1EN1_LOCUS25486 [CAN8340453.1]
  DDCOGR1EN1_LOCUS23548 [CAN8335459.1]
  DDCOGR1EN2_LOCUS17996 [CAN8287168.1]
  DDCOGR1EN2_LOCUS16732 [CAN8279530.1]
  DDCOGR1EN2_LOCUS24731 [CAN8313104.1]
  DDCOGR1EN2_LOCUS19785 [CAN8292227.1]
  DDCOGR1EN2_LOCUS15091 [CAN8273235.1]
  DDCOGR1EN1_LOCUS28320 [CAN8348619.1]
  DDCOGR1EN1_LOCUS1908 [CAN8258966.1]
  DDCOGR1EN2_LOCUS23972 [CAN8311024.1]
  DDCOGR1EN2_LOCUS6389 [CAN8252597.1]
  DDCOGR1EN1_LOCUS5927 [CAN8270599.1]
  DDCOGR1EN2_LOCUS21675 [CAN8301008.1]
  DDCOGR1EN1_LOCUS5367 [CAN8266845.1]
  DDCOGR1EN1_LOCUS847 [CAN8256845.1]
  DDCOGR1EN2_LOCUS28319 [CAN8326963.1]
  DDCOGR1EN1_LOCUS9029 [CAN8281104.1]
  DDCOGR1EN2_LOCUS25446 [CAN8315830.1]
  DDCOGR1EN1_LOCUS698 [CAN8256547.1]
  DDCOGR1EN2_LOCUS25605 [CAN8316470.1]
  DDCOGR1EN2_LOCUS27843 [CAN8325736.1]
  DDCOGR1EN2_LOCUS24972 [CAN8313934.1]
  DDCOGR1EN1_LOCUS5330 [CAN8266734.1]
GT4
  DDCOGR1EN1_LOCUS21206 [CAN8328297.1]
  DDCOGR1EN2_LOCUS22718 [CAN8304716.1]
  DDCOGR1EN2_LOCUS21632 [CAN8300878.1]
  DDCOGR1EN1_LOCUS5753 [CAN8268004.1]
  DDCOGR1EN2_LOCUS2714 [CAN8239640.1]
  DDCOGR1EN2_LOCUS20675 (fragment) [CAN8295568.1]
  DDCOGR1EN2_LOCUS11326 [CAN8265126.1]
  DDCOGR1EN1_LOCUS22742 [CAN8333039.1]
  DDCOGR1EN1_LOCUS10224 [CAN8284294.1]
  DDCOGR1EN1_LOCUS5524 [CAN8267318.1]
  DDCOGR1EN1_LOCUS18537 [CAN8317940.1]
  DDCOGR1EN1_LOCUS13797 [CAN8299258.1]
  DDCOGR1EN1_LOCUS14989 (fragment) [CAN8303377.1]
  DDCOGR1EN1_LOCUS8005 [CAN8277158.1]
  DDCOGR1EN1_LOCUS25904 [CAN8341709.1]
  DDCOGR1EN2_LOCUS1231 (fragment) [CAN8233826.1]
  DDCOGR1EN1_LOCUS2795 [CAN8260740.1]
  DDCOGR1EN2_LOCUS14926 (fragment) [CAN8272741.1]
  DDCOGR1EN1_LOCUS24601 [CAN8337797.1]
  DDCOGR1EN2_LOCUS2890 [CAN8240330.1]
  DDCOGR1EN1_LOCUS21655 [CAN8329778.1]
  DDCOGR1EN1_LOCUS4925 [CAN8265520.1]
  DDCOGR1EN2_LOCUS5554 [CAN8248208.1]
  DDCOGR1EN1_LOCUS13155 [CAN8296959.1]
  DDCOGR1EN1_LOCUS678 [CAN8256507.1]
  DDCOGR1EN1_LOCUS6363 [CAN8271471.1]
  DDCOGR1EN2_LOCUS25863 [CAN8317501.1]
  DDCOGR1EN2_LOCUS598 [CAN8231351.1]
  DDCOGR1EN1_LOCUS2971 [CAN8261106.1]
  DDCOGR1EN2_LOCUS10142 [CAN8259171.1]
  DDCOGR1EN2_LOCUS4878 [CAN8246674.1]
  DDCOGR1EN2_LOCUS5473 [CAN8248056.1]
  DDCOGR1EN2_LOCUS24563 [CAN8312601.1]
  DDCOGR1EN1_LOCUS27629 [CAN8347610.1]
  DDCOGR1EN2_LOCUS18507 [CAN8288212.1]
  DDCOGR1EN2_LOCUS9260 [CAN8257406.1]
  DDCOGR1EN2_LOCUS6326 [CAN8252477.1]
  DDCOGR1EN1_LOCUS9345 [CAN8282050.1]
  DDCOGR1EN1_LOCUS5605 [CAN8267561.1]
  DDCOGR1EN2_LOCUS5692 [CAN8248468.1]
  DDCOGR1EN2_LOCUS13702 [CAN8270083.1]
  DDCOGR1EN2_LOCUS7939 [CAN8255037.1]
  DDCOGR1EN2_LOCUS13066 [CAN8269447.1]
  DDCOGR1EN1_LOCUS20700 (fragment) [CAN8324994.1]
  DDCOGR1EN2_LOCUS27636 [CAN8325264.1]
  DDCOGR1EN1_LOCUS11409 [CAN8291128.1]
  DDCOGR1EN2_LOCUS21182 [CAN8299210.1]
  DDCOGR1EN2_LOCUS6304 [CAN8252435.1]
  DDCOGR1EN1_LOCUS6384 [CAN8271529.1]
GT5
  DDCOGR1EN1_LOCUS11372 [CAN8290979.1]
  DDCOGR1EN1_LOCUS13486 [CAN8298008.1]
  DDCOGR1EN2_LOCUS11289 [CAN8265015.1]
  DDCOGR1EN1_LOCUS22456 [CAN8332180.1]
  DDCOGR1EN2_LOCUS5818 [CAN8251505.1]
  DDCOGR1EN2_LOCUS22437 [CAN8303590.1]
  DDCOGR1EN2_LOCUS642 [CAN8231522.1]
  DDCOGR1EN1_LOCUS5878 [CAN8270501.1]
  DDCOGR1EN1_LOCUS721 [CAN8256593.1]
  DDCOGR1EN2_LOCUS13394 [CAN8269775.1]
GT8
  DDCOGR1EN2_LOCUS4518 [CAN8245644.1]
  DDCOGR1EN2_LOCUS10909 [CAN8260705.1]
  DDCOGR1EN2_LOCUS3057 (fragment) [CAN8240996.1]
  DDCOGR1EN2_LOCUS5485 [CAN8248078.1]
  DDCOGR1EN2_LOCUS6518 [CAN8252842.1]
  DDCOGR1EN2_LOCUS10797 [CAN8260481.1]
  DDCOGR1EN1_LOCUS19859 [CAN8322805.1]
  DDCOGR1EN2_LOCUS4223 [CAN8244789.1]
  DDCOGR1EN1_LOCUS13475 [CAN8297964.1]
  DDCOGR1EN1_LOCUS7753 [CAN8276149.1]
  DDCOGR1EN1_LOCUS1827 [CAN8258804.1]
  DDCOGR1EN1_LOCUS24587 [CAN8337763.1]
  DDCOGR1EN1_LOCUS17749 [CAN8314791.1]
  DDCOGR1EN2_LOCUS15570 [CAN8274878.1]
  DDCOGR1EN1_LOCUS7134 [CAN8273828.1]
  DDCOGR1EN2_LOCUS3166 [CAN8241424.1]
  DDCOGR1EN1_LOCUS23023 (fragment) [CAN8333881.1]
  DDCOGR1EN1_LOCUS19699 [CAN8322438.1]
  DDCOGR1EN1_LOCUS13314 [CAN8297436.1]
  DDCOGR1EN2_LOCUS540 [CAN8231127.1]
  DDCOGR1EN1_LOCUS16103 [CAN8307831.1]
  DDCOGR1EN1_LOCUS10070 [CAN8283833.1]
  DDCOGR1EN1_LOCUS4264 [CAN8263692.1]
  DDCOGR1EN2_LOCUS19737 [CAN8292034.1]
  DDCOGR1EN2_LOCUS19678 [CAN8291801.1]
  DDCOGR1EN2_LOCUS7159 [CAN8254069.1]
  DDCOGR1EN2_LOCUS13223 [CAN8269604.1]
  DDCOGR1EN2_LOCUS4284 [CAN8244965.1]
  DDCOGR1EN2_LOCUS19842 [CAN8292452.1]
  DDCOGR1EN1_LOCUS19758 [CAN8322603.1]
  DDCOGR1EN1_LOCUS4000 [CAN8263164.1]
  DDCOGR1EN1_LOCUS10996 [CAN8287100.1]
  DDCOGR1EN1_LOCUS6575 [CAN8272101.1]
  DDCOGR1EN2_LOCUS16843 [CAN8279977.1]
  DDCOGR1EN1_LOCUS25651 [CAN8340950.1]
  DDCOGR1EN2_LOCUS16061 [CAN8276843.1]
  DDCOGR1EN2_LOCUS25612 [CAN8316498.1]
  DDCOGR1EN1_LOCUS17430 [CAN8313515.1]
  DDCOGR1EN1_LOCUS11729 [CAN8292414.1]
  DDCOGR1EN2_LOCUS13389 [CAN8269770.1]
  DDCOGR1EN2_LOCUS24122 [CAN8311475.1]
  DDCOGR1EN2_LOCUS13383 [CAN8269764.1]
  DDCOGR1EN2_LOCUS18961 (fragment) [CAN8289120.1]
  DDCOGR1EN2_LOCUS17388 [CAN8284855.1]
  DDCOGR1EN2_LOCUS24549 [CAN8312559.1]
  DDCOGR1EN1_LOCUS18981 (fragment) [CAN8319712.1]
  DDCOGR1EN2_LOCUS14047 [CAN8270562.1]
  DDCOGR1EN2_LOCUS9987 [CAN8258861.1]
  DDCOGR1EN1_LOCUS13481 [CAN8297988.1]
  DDCOGR1EN2_LOCUS18962 (fragment) [CAN8289122.1]
  DDCOGR1EN2_LOCUS7683 [CAN8254781.1]
  DDCOGR1EN2_LOCUS22743 [CAN8304816.1]
  DDCOGR1EN1_LOCUS24774 [CAN8338316.1]
  DDCOGR1EN2_LOCUS24737 [CAN8313122.1]
  DDCOGR1EN2_LOCUS18028 [CAN8287254.1]
  DDCOGR1EN1_LOCUS15610 [CAN8305860.1]
  DDCOGR1EN1_LOCUS3245 [CAN8261654.1]
  DDCOGR1EN1_LOCUS12046 [CAN8293683.1]
  DDCOGR1EN2_LOCUS11644 [CAN8266081.1]
  DDCOGR1EN1_LOCUS4561 [CAN8264427.1]
  DDCOGR1EN1_LOCUS18980 (fragment) [CAN8319708.1]
  DDCOGR1EN2_LOCUS3958 [CAN8244023.1]
  DDCOGR1EN1_LOCUS22767 [CAN8333114.1]
  DDCOGR1EN1_LOCUS616 [CAN8256383.1]
  DDCOGR1EN2_LOCUS7075 [CAN8253906.1]
  DDCOGR1EN2_LOCUS17706 [CAN8286077.1]
  DDCOGR1EN1_LOCUS10791 [CAN8286329.1]
  DDCOGR1EN1_LOCUS4327 [CAN8263818.1]
  DDCOGR1EN2_LOCUS25346 [CAN8315430.1]
  DDCOGR1EN1_LOCUS3136 (fragment) [CAN8261436.1]
  DDCOGR1EN1_LOCUS9752 [CAN8283165.1]
  DDCOGR1EN2_LOCUS9670 [CAN8258227.1]
  DDCOGR1EN2_LOCUS11962 [CAN8267039.1]
  DDCOGR1EN1_LOCUS25386 [CAN8340152.1]
  DDCOGR1EN2_LOCUS20183 [CAN8293814.1]
  DDCOGR1EN1_LOCUS28381 [CAN8348741.1]
  DDCOGR1EN1_LOCUS7219 [CAN8274083.1]
  DDCOGR1EN1_LOCUS16887 [CAN8309812.1]
  DDCOGR1EN1_LOCUS18071 [CAN8316082.1]
  DDCOGR1EN2_LOCUS28379 [CAN8327200.1]
  DDCOGR1EN1_LOCUS14142 [CAN8300603.1]
  DDCOGR1EN1_LOCUS20206 [CAN8323564.1]
  DDCOGR1EN2_LOCUS21377 [CAN8299983.1]
  DDCOGR1EN2_LOCUS22994 [CAN8305814.1]
  DDCOGR1EN1_LOCUS5536 [CAN8267354.1]
  DDCOGR1EN1_LOCUS24156 [CAN8336991.1]
  DDCOGR1EN2_LOCUS10706 [CAN8260299.1]
  DDCOGR1EN1_LOCUS21401 [CAN8329016.1]
  DDCOGR1EN1_LOCUS10881 [CAN8286689.1]
  DDCOGR1EN2_LOCUS1750 [CAN8235855.1]